EMBL GEMs Desulfotomaculum ruminis DSM 2154: genome-scale metabolic model of Desulfotomaculum ruminis DSM 2154
Built automatically with CarveMe from the RefSeq genome (Machado et al. 2018, PMID 30192979).

The model has 1410 reactions, 1035 metabolites and 696 genes. Metabolites by compartment: cytosol 727, periplasm 167, extracellular space 141.
The model file names no subsystems; reactions are grouped by the subsystem or pathway that their identifiers have in BiGG, VMH, KEGG or MetaCyc, so a group may be only a fragment of its pathway.

Subsystems (reactions, genes):
- Exchange and demand reactions: 145, 0
- Glycerophospholipid metabolism: 116, 12
- Cell Envelope Biosynthesis: 111, 46
- Cofactor and Prosthetic Group Biosynthesis: 111, 94
- Transport, Inner Membrane: 110, 47
- Nucleotide Salvage Pathway: 89, 45
- Alternate Carbon Metabolism: 68, 74
- Transport, Outer Membrane Porin: 62, 1
- Transport: 60, 76
- Transport, extracellular: 40, 24
- Membrane Lipid Metabolism: 27, 6
- Arginine and proline metabolism: 26, 25
- Inorganic Ion Transport and Metabolism: 23, 10
- Purine and Pyrimidine Biosynthesis: 22, 23
- Tyrosine, Tryptophan, and Phenylalanine Metabolism: 22, 32
- Glycolysis / Gluconeogenesis: 20, 31
- Amino acids and related molecules: 18, 12
- Reactions with no subsystem: 18, 17
- Methionine Metabolism: 17, 10
- Murein Recycling: 15, 11
- Valine, leucine, and isoleucine metabolism: 15, 16
- Transport, Outer Membrane: 13, 1
- Cysteine Metabolism: 13, 14
- Murein Biosynthesis: 12, 5
- Threonine and Lysine Metabolism: 11, 16
- Amino Acid Metabolism: 10, 11
- Vitamins and Cofactor Biosynthesis: 10, 7
- Folate Metabolism: 9, 13
- Histidine metabolism: 9, 10
- Oxidative Phosphorylation: 9, 14
- Energy Metabolism: 9, 18
- Pyruvate metabolism: 8, 17
- Glycine and Serine Metabolism: 8, 11
- Pentose phosphate pathway: 8, 9
- Nitrogen metabolism: 6, 5
- Alanine and Aspartate Metabolism: 6, 9
- Lysine metabolism: 6, 5
- 4 hydroxyphenylacetate catabolism: 5, 2
- Citric Acid Cycle: 5, 12
- Sulfur metabolism: 5, 3
- Nucleotide Metabolism: 4, 4
- Butanoate metabolism: 4, 3
- Central Metabolism: 4, 3
- Glutamate metabolism: 4, 5
- Methylglyoxal Metabolism: 4, 3
- Anaplerotic Reactions: 4, 4
- Lipopolysaccharide Biosynthesis / Recycling: 4, 0
- Riboflavin metabolism: 3, 3
- Pyrimidine metabolism: 3, 3
- Folate biosynthesis: 3, 2
- Fatty acid activation: 3, 2
- Fatty Acid Metabolism: 3, 0
- Fructose and mannose metabolism: 3, 3
- Carbohydrates and related molecules: 3, 5
- Glyoxylate and dicarboxylate metabolism: 3, 3
- PHAs Metabolism: 2, 0
- Aromatic Acid Breakdown: 2, 1
- Nucleotides: 2, 2
- Glycerolipid metabolism: 2, 2
- Tryptophan metabolism: 2, 3
- Aromatic Compound degradation: 2, 1
- Membrane bioenergetics: 2, 3
- Glycine, serine and threonine metabolism: 2, 6
- Glyoxylate Metabolism: 2, 1
- Glycine, serine, alanine, and threonine metabolism: 2, 2
- Mannitol Metabolism: 2, 1
- NAD Metabolism: 2, 3
- Biomass and maintenance functions: 2, 4
- TCA cycle: 2, 3
- Gluconeogenesis: 2, 0
- Respiration: 2, 1
- Nucleotides and nucleic acids: 2, 4
- Urea cycle and metabolism of amino groups: 1, 1
- Tyrosine metabolism: 1, 0
- Aminosugars metabolism: 1, 0
- Propanoate metabolism: 1, 2
- Alternate Carbon, Butanediol Metabolism: 1, 3
- Coenzymes and prosthetic groups: 1, 0
- IMP Biosynthesis: 1, 1
- Fatty Acid Degradation: 1, 2
- Wood Ljungadhl Pathway: 1, 1
- Phosphate and sulfur: 1, 0
- One carbon pool by folate: 1, 1
- Putative Transporters: 1, 0
- Calvin cycle/Pentose phosphate pathway: 1, 1
- Terpenoid backbone biosynthesis: 1, 0
- Citrate cycle (TCA cycle): 1, 1
- Anaplerotic Pathway: 1, 3
- Starch and sucrose metabolism: 1, 1
- Purine metabolism: 1, 1
- Other: 1, 0
- Secondary transporters: 1, 0
- Glycogen and sucrose metabolism: 1, 1
- Alanine, aspartate and glutamate metabolism: 1, 1
- SUCC transport: 1, 1
- FUM transport: 1, 0
- Lipopolysaccharide biosynthesis: 1, 1
- ATP-driven transport: 1, 5
- Aminosugar metabolism: 1, 1

Biomass reaction Biomass reaction: 0.000215957 10-Formyltetrahydrofolate + 0.497466 L-Alanine + 0.000215957 S-Adenosyl-L-methionine + 0.286451 L-Arginine + 0.233442 L-Asparagine + 0.233442 L-Aspartate + 52.4155 ATP + 0.00504062 Calcium + 0.00504062 Chloride + 0.000557809 Coenzyme A + 9.68419e-05 Co2+ + 0.129292 CTP + 0.000686609 Cu2+ + 0.0886878 L-Cysteine + 0.0253397 DATP + 0.0261638 DCTP + 0.0261638 DGTP + 0.0253397 DTTP + 0.000215957 Flavin adenine dinucleotide oxidized + 0.00650293 Fe2+ + 0.00756142 Fe3+ + 0.254849 L-Glutamine + 0.254849 L-Glutamate + 0.59329 Glycine + 0.208303 GTP + 47.0666 H2O + 0.0917461 L-Histidine + 0.281354 L-Isoleucine + 0.189029 Potassium + 0.436303 L-Leucine + 0.332324 L-Lysine + 0.148832 L-Methionine + 0.00840103 Magnesium + 0.000215957 5,10-Methylenetetrahydrofolate + 0.000669178 Mn2+ + 9.68419e-05 Menaquinol 8 + 0.00177318 Nicotinamide adenine dinucleotide + 0.000432883 Nicotinamide adenine dinucleotide phosphate + 0.179414 L-Phenylalanine + 0.214074 L-Proline + 0.000215957 Pyridoxal 5'-phosphate + 0.000215957 Riboflavin + 0.208977 L-Serine + 0.004201 Sulfate + 0.000215957 5,6,7,8-Tetrahydrofolate + 0.000215957 Thiamine diphosphate + 0.245675 L-Threonine + 0.0550478 L-Tryptophan + 0.133541 L-Tyrosine + 0.0968419 Undecaprenyl-diphospho-N-acetylmuramoyl-(N-acetylglucosamine)-L-ala-D-glu-meso-2,6-diaminopimeloyl-D-ala-D-ala + 0.139553 UTP + 0.409798 L-Valine + 0.000330231 Zinc => 52.2462 ADP + 52.2462 H+ + 52.242 Phosphate + 0.749462 Diphosphate